One subsystem of AGORA2 Acinetobacter radioresistens WC A 157, a genome-scale metabolic model of Acinetobacter radioresistens WC A 157, version 2.01: 15 reactions and 25 genes.

- ATP + 5-Phospho-alpha-D-ribose 1-diphosphate → Diphosphate + 1-(5-Phosphoribosyl)-ATP in the cytosol. ATP phosphoribosyltransferase (EC 2.4.2.17), encoded by 903900.3.1563_1.peg or 903900.3.6_2.peg.
- Water + 1-(5-Phosphoribosyl)-ATP → proton + Diphosphate + 1-(5-Phosphoribosyl)-AMP in the cytosol. phosphoribosyl-ATP pyrophosphatase (EC 3.6.1.31), encoded by 903900.3.614_5_4.peg.
- Water + 1-(5-Phosphoribosyl)-AMP → 1-(5-Phosphoribosyl)-5-[(5-phosphoribosylamino)methylideneamino]imidazole-4-carboxamide in the cytosol. phosphoribosyl-AMP cyclohydrolase (EC 3.5.4.19), encoded by 903900.3.614_5_4.peg.
- 1-(5-Phosphoribosyl)-5-[(5-phosphoribosylamino)methylideneamino]imidazole-4-carboxamide ⇌ 5-[(5-phospho-1-deoxyribulos-1-ylamino)methylideneamino]-1-(5-phosphoribosyl)imidazole-4-carboxamide in the cytosol. 1-(5-phosphoribosyl)-5-[(5-phosphoribosylamino)methylideneamino)imidazole-4-carboxamide isomerase (EC 5.3.1.16), encoded by 903900.3.2559_6.peg.
- L-glutamine + 5-[(5-phospho-1-deoxyribulos-1-ylamino)methylideneamino]-1-(5-phosphoribosyl)imidazole-4-carboxamide → 5-Amino-1-(5-Phospho-D-ribosyl)imidazole-4-carboxamide + D-erythro-1-(Imidazol-4-yl)glycerol 3-phosphate + L-glutamate + proton in the cytosol. Imidazole-glycerol-3-phosphate synthase (EC 2.4.2.-), encoded by 903900.3.2562_7.peg.
- D-erythro-1-(Imidazol-4-yl)glycerol 3-phosphate → Water + 3-(Imidazol-4-yl)-2-oxopropyl phosphate in the cytosol. imidazoleglycerol-phosphate dehydratase (EC 4.2.1.19), encoded by 903900.3.2563_8.peg.
- 2-Oxoglutarate + L-Histidinol phosphate ⇌ L-glutamate + 3-(Imidazol-4-yl)-2-oxopropyl phosphate in the cytosol. Histidinol-phosphate aminotransferase (EC 2.6.1.9), encoded by 903900.3.1565_9.peg.
- N-Formimidoyl-L-glutamate + Water + proton → Formamide + L-glutamate in the cytosol. formimidoylglutamase (EC 3.5.3.8), encoded by ACINWCA157_RS00290.
- Water + L-Histidinol + 2 Nicotinamide adenine dinucleotide → 3 proton + L-histidine + 2 Nicotinamide adenine dinucleotide - reduced in the cytosol. histidinol dehydrogenase (EC 1.1.1.23), encoded by 903900.3.1564_15.peg.
- proton + L-histidine → Carbon dioxide + Histamine in the cytosol. Histidine Decarboxylase (EC 4.1.1.22, 4.1.1.28), encoded by WP_005017643.1 or ACINWCA157_RS12205.
- L-Histidinol + Nicotinamide adenine dinucleotide ⇌ proton + L-Histidinal + Nicotinamide adenine dinucleotide - reduced in the cytosol. L-histidinol:NAD+ oxidoreductase, encoded by (ACINWCA157_RS07930 or WP_005027729.1) or (WP_005027729.1 or ACINWCA157_RS07930).
- Water + L-Histidinal + Nicotinamide adenine dinucleotide → 2 proton + L-histidine + Nicotinamide adenine dinucleotide - reduced in the cytosol. L-histidinal:NAD+ oxidoreductase, encoded by (ACINWCA157_RS07930 or WP_005027729.1) or (WP_005027729.1 or ACINWCA157_RS07930).
- Water + imidazole-4-acetaldehyde + Nicotinamide adenine dinucleotide → 2 proton + imidazol-4-ylacetate + Nicotinamide adenine dinucleotide - reduced in the cytosol. Imidazole Acetaldeyde Dehydrogenase (EC 1.2.1.3), encoded by WP_005406189.1 or ACINWCA157_RS06865 or ACINWCA157_RS10245 or WP_005406507.1 or ACINWCA157_RS06355 or exaC or WP_005406444.1 or ACINWCA157_RS07140.
- Water + Indole-3-acetamide → indole-3-acetate + Ammonium in the cytosol. iad[c] amidohydrolase (EC 3.5.1.4), encoded by ACINWCA157_RS12050 or ACINWCA157_RS05695.
- Water + N-Formyl-L-aspartate ⇌ L-aspartate + Formate in the cytosol. N-Formyl-L-aspartate amidohydrolase, encoded by WP_005407194.1 or ACINWCA157_RS12370.

Genes: 903900.3.1563_1.peg, 903900.3.6_2.peg, ACINWCA157_RS00290, WP_005017643.1, ACINWCA157_RS12205, 903900.3.1564_15.peg, ACINWCA157_RS07930, WP_005027729.1, 903900.3.1565_9.peg, 903900.3.2562_7.peg, 903900.3.2563_8.peg, WP_005406189.1, ACINWCA157_RS06865, ACINWCA157_RS10245, WP_005406507.1, ACINWCA157_RS06355, exaC, WP_005406444.1, ACINWCA157_RS07140, ACINWCA157_RS12050, ACINWCA157_RS05695, WP_005407194.1, ACINWCA157_RS12370, 903900.3.614_5_4.peg, 903900.3.2559_6.peg

Subsystem: Histidine metabolism